# Oxidative phosphorylation - Rhodococcus oxybenzonivorans
KEGG pathway roz00190
Organism: Rhodococcus oxybenzonivorans (Prokaryotes > Bacteria > Actinomycetota > Rhodococcus)
Derived from the reference map by orthology, which does not show that the pathway is active here.
Only part of this genome's gene assignments is listed here.
Class: Metabolism > Energy metabolism

Reactions
- Succinate + Quinone => Fumarate + Hydroquinone. Quinone + Succinate <=> Hydroquinone + Fumarate (R02164, EC 1.3.5.1). Catalysed by succinate dehydrogenase flavoprotein subunit: CBI38_12650, CBI38_19535; succinate dehydrogenase iron-sulfur subunit: CBI38_12655, CBI38_19540; succinate dehydrogenase cytochrome b subunit: CBI38_19525; succinate dehydrogenase membrane anchor subunit: CBI38_19530; succinate dehydrogenase flavoprotein subunit: CBI38_34185; succinate dehydrogenase iron-sulfur subunit: CBI38_34190; succinate dehydrogenase subunit C: CBI38_34195; succinate dehydrogenase subunit D: CBI38_34200.
- Ubiquinone + NADH + H+ => Ubiquinol + NAD+. Ubiquinone + NADH + H+ + 4 H+ <=> Ubiquinol + NAD+ + 4 H+ (R11945, EC 7.1.1.2). Catalysed by NADH-quinone oxidoreductase subunit A: CBI38_29210, CBI38_36135; NADH-quinone oxidoreductase subunit B: CBI38_29205; NADH-quinone oxidoreductase subunit C: CBI38_29200; NADH-quinone oxidoreductase subunit D: CBI38_29195; NADH-quinone oxidoreductase subunit E: CBI38_29190; NADH-quinone oxidoreductase subunit F: CBI38_29185; NADH-quinone oxidoreductase subunit G: CBI38_29180; NADH-quinone oxidoreductase subunit H: CBI38_29175; NADH-quinone oxidoreductase subunit I: CBI38_29170; NADH-quinone oxidoreductase subunit J: CBI38_29165; NADH-quinone oxidoreductase subunit K: CBI38_29160; NADH-quinone oxidoreductase subunit L: CBI38_29155; NADH-quinone oxidoreductase subunit M: CBI38_29150; NADH-quinone oxidoreductase subunit N: CBI38_29145.

Other genes on the map
- CBI38_05960: cytochrome ubiquinol oxidase subunit I [K00425; EC 7.1.1.7]
- CBI38_05965: cytochrome d ubiquinol oxidase subunit II [K00426; EC 7.1.1.7]
- CBI38_18265: RNA degradosome polyphosphate kinase [K00937; EC 2.7.4.1]
- CBI38_03565: inorganic pyrophosphatase [K01507; EC 3.6.1.1]
- CBI38_14385: inorganic pyrophosphatase [K01507; EC 3.6.1.1]
- CBI38_29305: inorganic pyrophosphatase [K01507; EC 3.6.1.1]
- CBI38_10610: F0F1 ATP synthase subunit alpha [K02111; EC 7.1.2.2, 7.2.2.1]
- CBI38_10620: F0F1 ATP synthase subunit beta [K02112; EC 7.1.2.2, 7.2.2.1]
- CBI38_10625: F0F1 ATP synthase subunit epsilon [K02114]
- CBI38_15795: protoheme IX farnesyltransferase [K02257; EC 2.5.1.141]
- CBI38_15780: hypothetical protein [K02259; EC 1.17.99.9]
- CBI38_14595: cytochrome c oxidase subunit I [K02274; EC 7.1.1.9]
- CBI38_18550: cytochrome c oxidase subunit I [K02274; EC 7.1.1.9]
- CBI38_36010: cytochrome c oxidase subunit I [K02274; EC 7.1.1.9]
- CBI38_36095: cytochrome c oxidase subunit I [K02274; EC 7.1.1.9]
- CBI38_12200: cytochrome C oxidase subunit II [K02275; EC 7.1.1.9]
- CBI38_12235: cytochrome B [K02276; EC 7.1.1.9]
- CBI38_35640: cytochrome B [K02276; EC 7.1.1.9]
- CBI38_03975: FAD-dependent oxidoreductase [K03885; EC 1.6.5.9]
- CBI38_14550: hypothetical protein [K03885; EC 1.6.5.9]
- CBI38_14990: proton-conducting membrane transporter [K03885; EC 1.6.5.9]
- CBI38_15250: FAD-dependent oxidoreductase [K03885; EC 1.6.5.9]
- CBI38_23580: FAD-dependent oxidoreductase [K03885; EC 1.6.5.9]
- CBI38_12230: cytochrome C [K03889; EC 7.1.1.8]
- CBI38_12225: menaquinol-cytochrome C reductase [K03890; EC 7.1.1.8]
- CBI38_12220: cytochrome b [K03891; EC 7.1.1.8]
- CBI38_07420: polyphosphate kinase 2 [K22468; EC 2.7.4.34]
- CBI38_09865: polyphosphate kinase 2 [K22468; EC 2.7.4.34]
- CBI38_12205: cytochrome C oxidase subunit IV [K27109; EC 7.1.1.9]

Modules complete in this genome
- Fumarate reductase, prokaryotes (M00150)
- NADH:quinone oxidoreductase, prokaryotes (M00144)
- Succinate dehydrogenase, prokaryotes (M00149)
- Cytochrome bc1 complex respiratory unit (M00151)
- Cytochrome c oxidase, prokaryotes (M00155)
- F-type ATPase, prokaryotes and chloroplasts (M00157)
